MapMan bin: Multi-process regulation > SnRK1-kinase regulatory system > SnRK1 protein kinase complex > regulatory subunit beta
Species: Brassica oleracea
Database: MapMan bin assignment (PLAZA 5.0)
Identifier: 27.3.1.2
Parent bin: Multi-process regulation > SnRK1-kinase regulatory system > SnRK1 protein kinase complex

Genes assigned to this bin (5):
BolC4t23853H BolC9t58350H BolC2t07111H BolC7t45304H BolC8t48360H
